AGORA2 Collinsella aerofaciens ERR2221153: Glyoxylate and dicarboxylate metabolism
Organism: Collinsella aerofaciens ERR2221153
4 reactions and 6 genes.

1. Formate Dehydrogenase (FDH), EC 1.2.1.2
   Formate + NAD+ -> CO2 + NADH  (cytosol)
   Genes: ERR2221153.contigs.RAST.CDS.673

2. Glyoxylate Oxidase (GLXO1)
   glyoxylate + H2O + NAD+ -> 2 H+ + NADH + oxalate(2-)  (cytosol)
   Genes: ERR2221153.contigs.RAST.CDS.448 or ERR2221153.contigs.RAST.CDS.432

3. lacaldehyde reductase (S-propane-1,2-diol forming) (LCARS), EC 1.1.1.77
   H+ + (S)-lactaldehyde + NADH <-> (S)-propane-1,2-diol + NAD+  (cytosol)
   Genes: ERR2221153.contigs.RAST.CDS.1437

4. Phosphoglycolate Phosphatase (PGLYCP), EC 3.1.3.18
   2-phosphonatoglycolate(3-) + H2O -> glycolate + phosphate  (cytosol)
   Genes: ERR2221153.contigs.RAST.CDS.975 or ERR2221153.contigs.RAST.CDS.1504

Genes: ERR2221153.contigs.RAST.CDS.673, ERR2221153.contigs.RAST.CDS.448, ERR2221153.contigs.RAST.CDS.432, ERR2221153.contigs.RAST.CDS.1437, ERR2221153.contigs.RAST.CDS.975, ERR2221153.contigs.RAST.CDS.1504